# Sulfur relay system - Burkholderia glumae BGR1
KEGG pathway bgl04122
Organism: Burkholderia glumae BGR1 (Prokaryotes > Bacteria > Betaproteobacteria > Burkholderia)
Projected from a reference pathway through KEGG orthologs, so not all of it need apply to this organism.
Class: Genetic Information Processing > Folding, sorting and degradation

Ubiquitin and ubiquitin-like proteins (Ubls) are signalling messengers that control many cellular functions, such as cell proliferation, apoptosis, and DNA repair. It is suggested that Ub-protein modification evolved from prokaryotic sulfurtransfer systems. Molybdenum cofactor (Moco) and thiamin are sulfur-containing cofactors whose biosynthesis includes a key sulfur transfer step that uses unique sulfur carrier proteins, MoaD and ThiS. Ubiquitin, MoaD, and ThiS are all structurally related proteins whose C-termini are activated through adenylation by homologous E1-like enzymes. s2T biosynthesis may share similar chemistry with Moco and thiamin synthesis. In Saccharomyces cerevisiae, Urm1 and Uba4 function as part of a ubl protein conjugation system, though they have sequence homology to bacterial sulfur-transfer enzymes and the ability to function in sulfur transfer.

Interactions and regulation (reference wiring, genes placed by orthology):
  Key: -> activation, -| inhibition, => induced expression, =| repressed expression, --- binding, -+- dissociation, ..> indirect effect, -/- lost interaction, ... state change.
  bglu_1g24700 [iscS]/bglu_2g07280 [iscS] -> bglu_2g15980 [TST]
  bglu_1g24700 [iscS]/bglu_2g07280 [iscS] -> bglu_1g21970 [tusA]
  bglu_1g14180 [moaD] --- bglu_1g31810 [moeB]
  bglu_1g14180 [moaD] -> bglu_1g14190 [MOCS2B]
  bglu_1g24700 [iscS]/bglu_2g07280 [iscS] -> bglu_1g31810 [moeB]

Genes:
  bglu_1g24700: Cysteine desulfurase IscS [K04487; EC 2.8.1.7]
  bglu_2g07280: class V aminotransferase [K04487; EC 2.8.1.7]
  bglu_2g15980: Rhodanese domain-containing protein [K01011; EC 2.8.1.1, 2.8.1.2]
  bglu_1g21970: SirA-like protein [K04085; EC 2.8.1.-]
  bglu_1g05880: tRNA-specific 2-thiouridylase MnmA [K00566; EC 2.8.1.13]
  bglu_1g14190: Molybdopterin biosynthesis MoaE [K03635; EC 2.8.1.12]
  bglu_1g09390: Molybdenum cofactor biosynthesis protein A [K03639; EC 4.1.99.22]
  bglu_2g06740: Molybdenum cofactor biosynthesis enzyme [K03639; EC 4.1.99.22]
  bglu_1g14180: Molybdopterin converting factor subunit 1 [K03636]
  bglu_1g31810: HesA/MoeB/ThiF family protein [K21029; EC 2.7.7.80]
  bglu_1g29870: molybdenum cofactor biosynthesis protein MoaC [K03637; EC 4.6.1.17]
  bglu_1g09130: Molybdenum cofactor biosynthesis protein [K03831; EC 2.7.7.75]
  bglu_1g03170: sulfur carrier protein ThiS [K03154]
